Pathway: Cyanoamino acid metabolism - Corynebacterium jamesii
KEGG pathway cjam00460
Organism: Corynebacterium jamesii (Prokaryotes > Bacteria > Actinomycetota > Corynebacterium)
The steps and any description are KEGG's general ones. This genome's genes are matched to them by orthology.
Only part of this genome's gene assignments is listed here.
Class: Metabolism > Metabolism of other amino acids

## Reactions
- Glycine <=> L-Serine. 5,10-Methylenetetrahydrofolate + Glycine + H2O <=> Tetrahydrofolate + L-Serine (R00945, EC 2.1.2.1). Catalysed by glycine hydroxymethyltransferase: glyA (ACKFRT_00565).
